Phytohormone action > auxin > biosynthesis > indole-3-acetamide (IAM) pathway > indole-3-acetamide hydrolase
Zostera marina, MapMan bin assignment (PLAZA 5.0)

Identifier: 11.2.1.2.1
Parent bin: Phytohormone action > auxin > biosynthesis > indole-3-acetamide (IAM) pathway

Genes assigned to this bin (1):
- Zosma03g17020
